5-phospho-alpha-D-ribose 1-diphosphate biosynthesis in Bradyrhizobium amphicarpaeae

Class: Metabolic intermediate biosynthesis. Proteins placed by automatic annotation (unreviewed entries).

Sub-pathway: 5-phospho-alpha-D-ribose 1-diphosphate from D-ribose 5-phosphate (route I)
Step 1 of 1: ribose-phosphate diphosphokinase (EC 2.7.6.1). Genes: prs (CIT40_04225, A0A2U8PPB1)
  D-ribose 5-phosphate + ATP = 5-phospho-alpha-D-ribose 1-diphosphate + AMP + H(+) [RHEA:15609]

Sub-pathway: 5-phospho-alpha-D-ribose 1-diphosphate from D-ribose 5-phosphate (route II)
Step 3 of 3: ribose 1,5-bisphosphate phosphokinase (EC 2.7.4.23). Genes: phnN (CIT40_29135, A0A2U8Q2L1)
  alpha-D-ribose 1,5-bisphosphate + ATP = 5-phospho-alpha-D-ribose 1-diphosphate + ADP [RHEA:20109]
